EMBL GEMs Aeromonas molluscorum 848, a genome-scale metabolic model of Aeromonas molluscorum 848: subsystems with one or two reactions
The model file names no subsystems; reactions are grouped by the subsystem or pathway that their identifiers have in BiGG, VMH, KEGG or MetaCyc, so a group may be only a fragment of its pathway.

Benzoate degradation
- CoA + 3-Oxoadipyl-CoA → Acetyl-CoA + Succinyl-CoA in the cytosol. 3-oxoadipyl-CoA thiolase (EC 2.3.1.174), no gene assigned.

Urea cycle and metabolism of amino groups
- 4-Aminobutanal + H2O + NADP+ → 4-Aminobutanoate + 2 H+ + NADPH in the cytosol. 4-Aminobutyraldehyde:NAD+ oxidoreductase (EC 1.2.1.3), encoded by WP_005898316.1 or WP_040319367.1.

Galactose metabolism
- H2O + Lactose-6-phosphate → D-Glucose + D-Galactose 6-phosphate in the cytosol. 6-phospho-beta-galactosidase, encoded by WP_005897043.1.
- D-Galactose 6-phosphate ⇌ D-Tagatose 6-phosphate in the cytosol. Galactose-6-phosphate isomerase, no gene assigned.

Vitamins and Cofactor Biosynthesis
- CoA + H2O → 2 H+ + Pantetheine 4'-phosphate + Adenosine 3',5'-bisphosphate in the cytosol. Acyl Carrier Protein Synthase (EC 3.6.1.-), encoded by WP_005895958.1.

Thiamine metabolism
- 5-amino-1-(5-phospho-D-ribosyl)imidazole + 2 H+ → 4-Amino-5-hydroxymethyl-2-methylpyrimidine + Glycolaldehyde + Phosphate in the cytosol. 4 amino 5 hydroxymethyl 2 methylpyrimidine synthetase, no gene assigned.

IMP Biosynthesis
- 5-amino-1-(5-phospho-D-ribosyl)imidazole + CO2 ⇌ 5-amino-1-(5-phospho-D-ribosyl)imidazole-4-carboxylate + H+ in the cytosol. Phosphoribosylaminoimidazole carboxylase (EC 4.1.1.21), encoded by WP_005893452.1.

ATP-driven transport
- ATP [cytosol] + H2O [cytosol] + L-Arginine [extracellular space] → ADP [cytosol] + L-Arginine [cytosol] + H+ [cytosol] + Phosphate [cytosol]. L-arginine transport via ABC system (EC 3.6.3.21), encoded by WP_005904833.1 and WP_005904835.1 and WP_005904836.1 and WP_005904837.1.
- ATP [cytosol] + H2O [cytosol] + L-Threonine [extracellular space] → ADP [cytosol] + H+ [cytosol] + Phosphate [cytosol] + L-Threonine [cytosol]. L-threonine transport via ABC system, encoded by WP_005897969.1 and WP_005897971.1 and WP_005897973.1 and WP_005897975.1 and WP_005897977.1.

ARG transport
- Ornithine [cytosol] + L-Arginine [extracellular space] ⇌ L-Arginine [cytosol] + Ornithine [extracellular space]. Arginine/ornithine antiporter, encoded by WP_005898074.1.

Glycine, serine and threonine metabolism
- Betaine aldehyde + H2O + NAD+ → Glycine betaine + 2 H+ + NADH in the cytosol. Betaine-aldehyde dehydrogenase (EC 1.2.1.8), encoded by WP_005907137.1.

Alternate Carbon and Nitrogen source, Amines and Polyamines Metabolism
- Betaine aldehyde + H2O + NADP+ → Glycine betaine + 2 H+ + NADPH in the cytosol. Betaine-aldehyde dehydrogenase (EC 1.2.1.8), encoded by WP_005907137.1.
- H2O + Choline sulfate → Choline + H+ + Sulfate in the cytosol. CHOLINE-SULFATASE-RXN (EC 3.1.6.6), encoded by WP_005901620.1.

Starch and sucrose metabolism
- H2O + Cellobiose → 2 D-Glucose in the cytosol. Beta-glucosidase (EC 3.2.1.74), encoded by WP_005899486.1.

Other Amino Acid Metabolism
- Choline + NAD+ → Betaine aldehyde + H+ + NADH in the cytosol. Choline dehydrogenase (EC 1.1.1.1), encoded by WP_005906187.1 or WP_005907136.1.

Transport, ABC system
- ATP [cytosol] + H2O [cytosol] + Choline sulfate [periplasm] → ADP [cytosol] + H+ [cytosol] + Phosphate [cytosol] + Choline sulfate [cytosol]. Choline sulfate ABC transporter, no gene assigned.

Nucleotides
- CMP + CTP ⇌ 2 CDP in the cytosol. Adenylate kinase, encoded by WP_005908560.1.
- CTP + DCMP ⇌ CDP + DCDP in the cytosol. Adenylate kinase, encoded by WP_005908560.1.

Putative Transporters
- Cyanate [extracellular space] + H+ [extracellular space] → Cyanate [cytosol] + H+ [cytosol]. Cyanate transport via proton symport, encoded by WP_040319089.1.
- H+ [extracellular space] + Phenylpropanoate [extracellular space] ⇌ H+ [cytosol] + Phenylpropanoate [cytosol]. 3-phenylpropionate transport via proton symport, reversible, encoded by WP_005896745.1.

Riboflavin metabolism
- GTP + 3 H2O → Formate + 2 H+ + Diphosphate + 2 5 Diamino 6 hydroxy 4 5 phosphoribosylamino pyrimidine in the cytosol. GTP cyclohydrolase II, encoded by WP_005901569.1 or WP_005908131.1.
- H+ + H2O + 2 5 Diamino 6 hydroxy 4 5 phosphoribosylamino pyrimidine → 5-Amino-6-(5'-phosphoribosylamino)uracil + Ammonium in the cytosol. Diaminohydroxyphosphoribosylaminopyrimidine deaminase, encoded by WP_005907254.1.

Tetrahydrobiopterin
- H+ + NADH + 6,7-Dihydrobiopterin → NAD+ + Tetrahydrobiopterin in the cytosol. 6,7-dihydropteridine reductase (EC 1.5.1.34), no gene assigned.

Valine, leucine and isoleucine degradation
- H2O + 2-Methylprop-2-enoyl-CoA → (S)-3-Hydroxyisobutyryl-CoA in the cytosol. 3-hydroxyacyl-CoA dehydratase (3-hydroxyisobutyryl-CoA) (mitochondria) (EC 4.2.1.17), no gene assigned.

Iron uptake and metabolism
- 2 Flavodoxin semi oxidized + NADPH → 2 Flavodoxin reduced + H+ + NADP+ in the cytosol. Flavodoxin reductase (NADPH), encoded by (WP_005894688.1 and WP_005895372.1) or (WP_005894859.1 and WP_005895372.1).

Carbohydrates and related molecules
- H2O + Formamide → Formate + Ammonium in the cytosol. FORAMD (EC 3.5.1.49), encoded by WP_005903071.1.
- ATP + 2-Inosose → ADP + Dihydroxyacetone phosphate + 2 H+ + Malonate semialdehyde in the cytosol. Inositol catabolic reactions  lumped, no gene assigned.

Central Metabolism
- FAD + Glycerol 3-phosphate → Dihydroxyacetone phosphate + FADH2 in the cytosol. Glycerol-3-phosphate dehydrogenase (FAD) (EC 1.1.99.5), encoded by WP_005901760.1.
- Myo-Inositol + NAD+ → H+ + NADH + 2-Inosose in the cytosol. Inositol 2-dehydrogenase (EC 1.1.1.18), encoded by WP_005906029.1.

DGLU transport
- H+ [extracellular space] + D-Glutamate [extracellular space] → D-Glutamate [cytosol] + H+ [cytosol]. D glutamate transport in via proton symport, no gene assigned.

Glyoxylate and dicarboxylate metabolism
- Glyoxylate + H2O + NAD+ → 2 H+ + NADH + Oxalate in the cytosol. Glyoxylate oxidase, encoded by WP_005898316.1 or WP_040319367.1.

Glycerolipid metabolism
- D-Glyceraldehyde + H2O + NAD+ → (R)-Glycerate + 2 H+ + NADH in the cytosol. D-Glyceraldehyde dehydrogenase (EC 1.2.1.3), encoded by WP_005898316.1 or WP_040319367.1.

Glyoxylate Metabolism
- ATP + (R)-Glycerate → 3-Phospho-D-glycerate + ADP + H+ in the cytosol. Glycerate kinase (EC 2.7.1.31), encoded by WP_005905691.1.

Calvin cycle/Pentose phosphate pathway
- (R)-S-Lactoylglutathione ⇌ Reduced glutathione + Methylglyoxal in the cytosol. Glyoxalase I; Ni-dependent (EC 4.4.1.5), encoded by WP_005900964.1.

Glutathione metabolism
- 2 Reduced glutathione + Hydrogen peroxide → Oxidized glutathione + 2 H2O in the cytosol. Glutathione peridoxase (EC 1.11.1.9), encoded by WP_005906098.1 or WP_005911852.1.

Butanoate metabolism
- CO2 + H2O ⇌ H+ + Bicarbonate in the cytosol. HCO3 equilibration reaction (EC 4.2.1.1), encoded by WP_005892747.1 or WP_005908359.1 (can also be spontaneous).

Citrate cycle (TCA cycle)
- Isocitrate + NAD+ ⇌ 2-Oxoglutarate + CO2 + NADH in the cytosol. Isocitrate dehydrogenase (NAD) (EC 1.1.1.41), encoded by WP_005893359.1.

Polyprenyl Metabolism
- 2-C-methyl-D-erythritol 2,4-cyclodiphosphate + H+ → 1-hydroxy-2-methyl-2-(E)-butenyl 4-diphosphate + H2O in the cytosol. 2C-methyl-D-erythritol 2,4 cyclodiphosphate dehydratase, encoded by WP_005907848.1.

Inositol Metabolism
- CoA + Malonate semialdehyde + NAD+ → Acetyl-CoA + CO2 + NADH in the cytosol. Methylmalonate-semialdehyde dehydrogenase (malonic semialdehyde) (EC 1.2.1.27), encoded by WP_005893489.1.

Propanoate metabolism
- CoA + NAD+ + (S)-Methylmalonate semialdehyde → CO2 + NADH + Propanoyl-CoA in the cytosol. (S)-Methylmalonate semialdehyde:NAD+ oxidoreductase (CoA-propanoylating) (EC 1.2.1.27), encoded by WP_005893489.1 or WP_005908044.1.

Other
- H+ + Ammonia ⇌ Ammonium in the cytosol. Ammomnium proton dissociation, spontaneous (no gene).

Biomass and maintenance functions
- ATP + H2O → ADP + H+ + Phosphate in the cytosol. Nucleoside-triphosphatase (ATP) (EC 3.6.4.9), encoded by WP_005898231.1 or WP_005903960.1 or WP_005913437.1.
- ATP + H2O → ADP + H+ + Phosphate in the cytosol. ATP maintenance requirement (EC 3.6.1.15, 3.6.1.3, 3.6.1.5), spontaneous (no gene).

Pyrimidine metabolism
- H2O + UTP → H+ + Phosphate + UDP in the cytosol. Nucleoside-triphosphatase (UTP) (EC 3.6.1.5), encoded by WP_040319170.1.

Homogentisate Pathway
- O2 + L-Phenylalanine + Tetrahydrobiopterin → H2O + L-Tyrosine + 6,7-Dihydrobiopterin in the cytosol. L-Phenylalanine,tetrahydrobiopterin:oxygen oxidoreductase (4-hydroxylating) Phenylalanine, tyrosine and tryptophan biosynthesis EC:1.14.16.1, encoded by WP_005910396.1.

Respiration
- ATP + Diphosphate → ADP + Inorganic triphosphate in the cytosol. Polyphosphate kinase, encoded by WP_005894488.1 or WP_005899498.1.
- ATP + Phosphate → ADP + Diphosphate in the cytosol. Polyphosphate kinase, encoded by WP_005894488.1 or WP_005899498.1.

Raffinose Metabolism
- H2O + Raffinose → D-Fructose + Melibiose in the cytosol. Raffinose hydrolyzing enzyme (EC 3.2.1.26), encoded by WP_005898242.1.

Alternate Carbon source
- H2O + Raffinose → D-Fructose + Melibiose in the periplasm. Raffinose hydrolase (EC 3.2.1.26), no gene assigned.

SUCC transport
- ATP [cytosol] + H2O [cytosol] + Succinate [extracellular space] → ADP [cytosol] + H+ [cytosol] + Phosphate [cytosol] + Succinate [cytosol]. Succinate transport via ABC system, encoded by WP_005893640.1.

FUM transport
- Succinate [cytosol] + Fumarate [extracellular space] ⇌ Fumarate [cytosol] + Succinate [extracellular space]. Succinate:fumarate antiporter, encoded by WP_005894350.1 or WP_005906250.1.

Phosphate and sulfur
- 4 H+ + 3 NADPH + Sulfite → 3 H2O + Hydrogen sulfide + 3 NADP+ in the cytosol. Sulfite reductase  NADPH2 (EC 1.8.1.2), encoded by WP_005893164.1.

Cofactor and Prosthetic Group Metabolism
- Hydrogen peroxide + Reduced thioredoxin → 2 H2O + Oxidized thioredoxin in the cytosol. Hydrogen peroxide reductase (thioredoxin) (EC 1.11.1.16), encoded by (WP_005895941.1 and WP_040318840.1) or (WP_005908277.1 and WP_040318840.1).

Tryptophan metabolism
- 2-Oxoglutarate + L-Tryptophan ⇌ L-Glutamate + Indolepyruvate in the cytosol. Tryptophan transaminase (EC 2.6.1.27), encoded by WP_005901011.1 or WP_005901582.1 or WP_005907727.1 or WP_005913035.1.

Nucleotides and nucleic acids
- 2 H2O + O2 + Urate → Allantoin + CO2 + Hydrogen peroxide in the cytosol. Uricase (EC 1.7.3.3), no gene assigned.